Organism: Sorghum bicolor
Source: SorghumCyc 1.0.1 (computationally predicted pathway/genome database)

Steps:
1. phosphoenolpyruvate + H2O + CO2 => phosphate + oxaloacetate (EC 4.1.1.31)
   enzyme: unnamed (annotated "P82-PWY"), encoded by Sb03g008410.1 (SB03G008410.1)
   enzyme: phosphoenolpyruvate carboxylase, housekeeping isozyme, putative, expressed, encoded by Sb03g035090.1 (SB03G035090.1), Sb02g021090.1 (SB02G021090.1), Sb10g021330.1 (SB10G021330.1), Sb07g014960.1 (SB07G014960.1), Sb04g008720.1 (SB04G008720.1)
   enzyme: F-box domain containing protein, expressed, encoded by Sb07g000820.1 (SB07G000820.1)
2. oxaloacetate + NADH => malate + NAD+ (EC 1.1.1.37)
   enzyme: malate dehydrogenase, glyoxysomal precursor, putative, expressed, encoded by Sb03g029570.1 (SB03G029570.1), Sb02g040190.1 (SB02G040190.1), Sb01g006680.1 (SB01G006680.1), Sb01g006680.2 (SB01G006680.2), Sb01g006680.3 (SB01G006680.3), Sb09g029240.1 (SB09G029240.1), Sb08g022770.1 (SB08G022770.1), Sb07g021320.1 (SB07G021320.1), Sb07g021320.2 (SB07G021320.2)
   enzyme: malate dehydrogenase, cytoplasmic, putative, expressed, encoded by Sb01g019280.1 (SB01G019280.1), Sb06g024610.1 (SB06G024610.1)
3. malate => fumarate + H2O (EC 4.2.1.2)
   enzyme: fumarate hydratase, encoded by Sb06g023390.1 (SB06G023390.1), Sb01g037185.1 (SB01G037185.1)
   enzyme: fumarate hydratase 1, mitochondrial precursor, putative, expressed, encoded by Sb01g035950.1 (SB01G035950.1), Sb01g035950.2 (SB01G035950.2)
4. fumarate + menaquinol + 2 H+ => succinate + menaquinone-8 (EC 1.3.5.-)
   no enzyme is linked to this step in the database
5. ADP + phosphoenolpyruvate => ATP + pyruvate (EC 2.7.1.40)
   enzyme: pyruvate kinase, cytosolic isozyme, putative, encoded by Sb03g011130.1 (SB03G011130.1), Sb03g033855.1 (SB03G033855.1), Sb08g002890.1 (SB08G002890.1), Sb08g002890.2 (SB08G002890.2), Sb06g032940.1 (SB06G032940.1), Sb05g002900.1 (SB05G002900.1), Sb05g008760.1 (SB05G008760.1), Sb01g036690.1 (SB01G036690.1)
   enzyme: pyruvate kinase isozyme A, chloroplast precursor, putative, expressed, encoded by Sb03g030110.1 (SB03G030110.1), Sb02g004550.1 (SB02G004550.1), Sb01g005200.1 (SB01G005200.1), Sb01g012240.1 (SB01G012240.1), Sb01g028470.1 (SB01G028470.1)
   enzyme: F-box domain containing protein, expressed, encoded by Sb09g003550.1 (SB09G003550.1)
6. pyruvate + coenzyme A => formate + acetyl-CoA (EC 2.3.1.54)
   no enzyme is linked to this step in the database
7. NADH + acetyl-CoA => NAD+ + coenzyme A + acetaldehyde (EC 1.2.1.10)
   no enzyme is linked to this step in the database
8. acetaldehyde + NADH => ethanol + NAD+ (EC 1.1.1.1)
   enzyme: oxidoreductase, putative, encoded by Sb03g005980.1 (SB03G005980.1), Sb01g049550.1 (SB01G049550.1), Sb02g012420.1 (SB02G012420.1), Sb10g001800.1 (SB10G001800.1), Sb01g029950.1 (SB01G029950.1), Sb01g029960.1 (SB01G029960.1), Sb01g029980.1 (SB01G029980.1), Sb06g021390.1 (SB06G021390.1), Sb05g005300.1 (SB05G005300.1), Sb04g001190.1 (SB04G001190.1)
   enzyme: diterpene phytoalexin precursor biosynthetic process pathway, encoded by Sb01g039880.1 (SB01G039880.1), Sb03g038730.1 (SB03G038730.1), Sb03g044825.1 (SB03G044825.1), Sb02g003960.1 (SB02G003960.1), Sb02g009510.1 (SB02G009510.1), Sb02g022080.1 (SB02G022080.1), Sb02g038140.1 (SB02G038140.1), Sb02g042115.1 (SB02G042115.1), Sb02g042120.1 (SB02G042120.1), Sb02g042130.1 (SB02G042130.1), Sb02g042140.1 (SB02G042140.1), Sb02g042150.1 (SB02G042150.1), Sb01g002510.1 (SB01G002510.1), Sb01g003880.1 (SB01G003880.1), Sb01g020280.1 (SB01G020280.1), Sb01g020300.1 (SB01G020300.1), Sb01g020310.1 (SB01G020310.1), Sb01g021640.1 (SB01G021640.1), Sb10g001485.1 (SB10G001485.1), Sb01g025590.1 (SB01G025590.1), Sb01g025595.1 (SB01G025595.1), Sb09g003150.1 (SB09G003150.1), Sb09g008793.1 (SB09G008793.1), Sb09g009580.1 (SB09G009580.1), Sb09g027400.1 (SB09G027400.1), Sb07g020000.1 (SB07G020000.1), Sb07g027700.1 (SB07G027700.1), Sb06g009610.1 (SB06G009610.1), Sb06g013960.1 (SB06G013960.1), Sb06g013970.1 (SB06G013970.1), Sb01g032550.1 (SB01G032550.1), Sb06g015240.1 (SB06G015240.1), Sb06g023000.1 (SB06G023000.1), Sb06g023010.1 (SB06G023010.1), Sb06g023020.1 (SB06G023020.1), Sb06g023030.1 (SB06G023030.1), Sb06g023040.1 (SB06G023040.1), Sb06g024030.1 (SB06G024030.1), Sb06g024040.1 (SB06G024040.1), Sb06g024040.2 (SB06G024040.2), Sb06g028400.1 (SB06G028400.1), Sb06g028410.1 (SB06G028410.1), Sb06g032720.1 (SB06G032720.1), Sb05g004530.1 (SB05G004530.1), Sb05g018520.1 (SB05G018520.1), Sb05g019130.1 (SB05G019130.1), Sb05g025820.1 (SB05G025820.1), Sb05g025825.1 (SB05G025825.1), Sb05g025827.1 (SB05G025827.1), Sb05g025830.1 (SB05G025830.1), Sb05g025840.1 (SB05G025840.1), Sb05g025845.1 (SB05G025845.1), Sb05g025860.1 (SB05G025860.1), Sb05g027900.1 (SB05G027900.1), Sb04g001160.1 (SB04G001160.1), Sb04g001170.1 (SB04G001170.1), Sb04g001180.1 (SB04G001180.1), Sb04g026840.1 (SB04G026840.1), Sb01g038050.1 (SB01G038050.1), Sb04g033320.1 (SB04G033320.1), Sb04g033330.1 (SB04G033330.1), Sb04g033340.1 (SB04G033340.1), Sb04g035770.1 (SB04G035770.1), Sb04g037250.1 (SB04G037250.1), Sb03g000430.1 (SB03G000430.1)
   enzyme: unnamed (annotated "ENTBACSYN-PWY"), encoded by Sb03g030150.1 (SB03G030150.1)
   enzyme: dehydrogenase/reductase SDR family member on chromosome X precursor, putative, expressed, encoded by Sb02g022590.1 (SB02G022590.1)
   enzyme: zinc-binding alcohol dehydrogenase domain-containing protein 2, putative, expressed, encoded by Sb02g026720.1 (SB02G026720.1), Sb02g026730.1 (SB02G026730.1)
   enzyme: alcohol dehydrogenase 3, putative, expressed, encoded by Sb01g044580.1 (SB01G044580.1), Sb01g044590.1 (SB01G044590.1), Sb02g039600.1 (SB02G039600.1), Sb02g039600.2 (SB02G039600.2), Sb02g039600.3 (SB02G039600.3), Sb02g039610.1 (SB02G039610.1), Sb02g039610.2 (SB02G039610.2), Sb02g039610.3 (SB02G039610.3)
   enzyme: peroxisomal multifunctional enzyme type 2, putative, expressed, encoded by Sb02g031670.1 (SB02G031670.1), Sb02g031680.1 (SB02G031680.1), Sb08g009110.1 (SB08G009110.1), Sb08g009110.2 (SB08G009110.2), Sb06g010860.1 (SB06G010860.1), Sb04g020450.1 (SB04G020450.1)
   enzyme: oxidoreductase, putative, expressed, encoded by Sb02g040840.1 (SB02G040840.1), Sb01g001700.1 (SB01G001700.1), Sb01g013080.1 (SB01G013080.1), Sb01g015790.1 (SB01G015790.1), Sb08g022850.1 (SB08G022850.1), Sb06g013980.1 (SB06G013980.1), Sb06g013990.1 (SB06G013990.1), Sb06g018720.1 (SB06G018720.1), Sb05g009990.1 (SB05G009990.1), Sb05g009990.2 (SB05G009990.2), Sb05g009990.3 (SB05G009990.3), Sb05g017960.1 (SB05G017960.1), Sb04g020710.1 (SB04G020710.1), Sb04g022790.1 (SB04G022790.1)
   enzyme: alcohol dehydrogenase class 3, putative, expressed, encoded by Sb01g008730.1 (SB01G008730.1), Sb01g008730.2 (SB01G008730.2), Sb01g008730.3 (SB01G008730.3), Sb01g025570.1 (SB01G025570.1), Sb01g025580.1 (SB01G025580.1), Sb05g009350.1 (SB05G009350.1), Sb05g009360.1 (SB05G009360.1), Sb04g027090.1 (SB04G027090.1), Sb04g037050.1 (SB04G037050.1)
   enzyme: steroid dehydrogenase SPM2, putative, encoded by Sb01g047620.1 (SB01G047620.1), Sb10g010930.1 (SB10G010930.1), Sb10g010932.1 (SB10G010932.1), Sb10g010960.1 (SB10G010960.1), Sb10g010990.1 (SB10G010990.1), Sb10g011020.1 (SB10G011020.1), Sb06g020580.1 (SB06G020580.1), Sb06g020600.1 (SB06G020600.1), Sb01g035200.1 (SB01G035200.1), Sb04g025020.1 (SB04G025020.1)
   enzyme: signal recognition particle receptor beta subunit, putative, encoded by Sb08g000320.1 (SB08G000320.1)
9. phosphate + acetyl-CoA => acetylphosphate + coenzyme A (EC 2.3.1.8)
   no enzyme is linked to this step in the database
   follows step 6
10. ADP + acetylphosphate => ATP + acetate (EC 2.7.2.1)
   no enzyme is linked to this step in the database
11. formate => CO2 + H2
   no enzyme is linked to this step in the database
   follows step 6
12. pyruvate + ubiquinone-8 + H2O => ubiquinol-8 + acetate + CO2 (EC 1.2.2.2)
   no enzyme is linked to this step in the database
   follows step 5
13. NADH + pyruvate => NAD+ + D-lactate (EC 1.1.1.28)
   no enzyme is linked to this step in the database
   follows step 5

Genes (163): Sb03g008410.1, Sb03g035090.1, Sb02g021090.1, Sb10g021330.1, Sb07g000820.1, Sb07g014960.1, Sb04g008720.1, Sb03g029570.1, Sb02g040190.1, Sb01g006680.1, Sb01g006680.2, Sb01g006680.3, Sb01g019280.1, Sb09g029240.1, Sb08g022770.1, Sb07g021320.1, Sb07g021320.2, Sb06g024610.1, Sb06g023390.1, Sb01g037185.1, Sb01g035950.1, Sb01g035950.2, Sb03g011130.1, Sb03g030110.1, Sb03g033855.1, Sb02g004550.1, Sb01g005200.1, Sb01g012240.1, Sb09g003550.1, Sb01g028470.1, Sb08g002890.1, Sb08g002890.2, Sb06g032940.1, Sb05g002900.1, Sb05g008760.1, Sb01g036690.1, Sb03g005980.1, Sb01g039880.1, Sb01g049550.1, Sb03g030150.1, Sb03g038730.1, Sb03g044825.1, Sb02g003960.1, Sb02g009510.1, Sb02g012420.1, Sb02g022080.1, Sb02g022590.1, Sb02g026720.1, Sb02g026730.1, Sb01g044580.1, Sb01g044590.1, Sb02g031670.1, Sb02g031680.1, Sb02g038140.1, Sb02g039600.1, Sb02g039600.2, Sb02g039600.3, Sb02g039610.1, Sb02g039610.2, Sb02g039610.3, Sb02g040840.1, Sb02g042115.1, Sb02g042120.1, Sb02g042130.1, Sb02g042140.1, Sb02g042150.1, Sb01g001700.1, Sb01g002510.1, Sb01g003880.1, Sb01g008730.1, Sb01g008730.2, Sb01g008730.3, Sb01g013080.1, Sb01g047620.1, Sb01g015790.1, Sb01g020280.1, Sb01g020300.1, Sb01g020310.1, Sb01g021640.1, Sb10g001485.1, Sb10g001800.1, Sb10g010930.1, Sb10g010932.1, Sb10g010960.1, Sb10g010990.1, Sb10g011020.1, Sb01g025570.1, Sb01g025580.1, Sb01g025590.1, Sb01g025595.1, Sb09g003150.1, Sb09g008793.1, Sb09g009580.1, Sb09g027400.1, Sb08g000320.1, Sb08g009110.1, Sb01g029950.1, Sb08g009110.2, Sb01g029960.1, Sb01g029980.1, Sb08g022850.1, Sb07g020000.1, Sb07g027700.1, Sb06g009610.1, Sb06g010860.1, Sb06g013960.1, Sb06g013970.1, Sb06g013980.1, Sb06g013990.1, Sb01g032550.1, Sb06g015240.1, Sb06g018720.1, Sb06g020580.1, Sb06g020600.1, Sb06g021390.1, Sb06g023000.1, Sb06g023010.1, Sb06g023020.1, Sb06g023030.1, Sb06g023040.1, Sb06g024030.1, Sb06g024040.1, Sb06g024040.2, Sb06g028400.1, Sb06g028410.1, Sb06g032720.1, Sb05g004530.1, Sb05g005300.1, Sb05g009350.1, Sb05g009360.1, Sb05g009990.1, Sb05g009990.2, Sb05g009990.3, Sb05g017960.1, Sb05g018520.1, Sb05g019130.1, Sb01g035200.1, Sb05g025820.1, Sb05g025825.1, Sb05g025827.1, Sb05g025830.1, Sb05g025840.1, Sb05g025845.1, Sb05g025860.1, Sb05g027900.1, Sb04g001160.1, Sb04g001170.1, Sb04g001180.1, Sb04g001190.1, Sb04g020450.1, Sb04g020710.1, Sb04g022790.1, Sb04g025020.1, Sb04g026840.1, Sb04g027090.1, Sb01g038050.1, Sb04g033320.1, Sb04g033330.1, Sb04g033340.1, Sb04g035770.1, Sb04g037050.1, Sb04g037250.1, Sb03g000430.1

Pathway name: mixed acid fermentation

Identifier: FERMENTATION-PWY
Synonyms: fermentation
Pathway class: Fermentation
Linked pathways: phosphoenolpyruvate -> glycolysis I
Expected taxonomic range: Fungi; Bacteria
Evidence: computational
